Reactions with no subsystem in Novosphingobium sp. PP1Y (part 1 of 7)
Subsystem of Path2Models BMID000000140260, a genome-scale metabolic model of Novosphingobium sp. PP1Y. It holds 988 reactions and 831 genes.

reaction | equation | compartment | EC | gene rule | PMID
MNXR15891_i: R05062 | prop-2-ynal + pyrroloquinoline quinol(3-) <=> prop-2-yn-1-ol + pyrroloquinoline quinone | intracellular | 1.1.2.8, 1.1.99.8 | PP1Y_AT11547 or PP1Y_AT5722 or PP1Y_Mpl5286 | -
MNXR14767_i: Cystathionine L-homocysteine-lyase (deaminating) | H2O + cystathionine <=> homocysteine zwitterion + NH4(+) + pyruvate | intracellular | 4.4.1.8 | PP1Y_AT9649 | -
MNXR61515_i | an alkylamine + a [protein]-L-glutamine <=> NH4(+) + a protein-N5-alkylglutamine | intracellular | 2.3.2.13 | MetaCyc_GJD2_584_MONOMER or MetaCyc_GJD2_694_MONOMER or MetaCyc_GJD2_696_MONOMER or MetaCyc_GJD2_1880_MONOMER | -
MNXR62931_i | H(+) + 2-iminoacetate + H2O <=> NH4(+) + glyoxylate | intracellular | 1.4.3.19 | - | -
MNXR8029_i: sarcosine:oxygen oxidoreductase (deaminating) | H2O + sarcosine + dioxygen <=> hydrogen peroxide + methylammonium + glyoxylate | intracellular | 1.4.3.19 | MetaCyc_GJD2_1851_MONOMER | -
MNXR8030_i: N-ethylglycine:oxygen oxidoreductase (deaminating) | H2O + N-ethylglycine zwitterion + dioxygen <=> hydrogen peroxide + glyoxylate + ethylamine | intracellular | 1.4.3.19 | MetaCyc_GJD2_1851_MONOMER | -
MNXR3074_i | D-threo-isocitrate(3-) <=> succinate(2-) + glyoxylate | intracellular | 4.1.3.1 | MetaCyc_GJD2_1030_MONOMER or MetaCyc_GJD2_1744_MONOMER | -
MNXR56677_i: succinate:acceptor oxidoreductase | AH2 + fumarate(2-) <=> succinate(2-) + an oxidized electron acceptor | intracellular | 1.3.99.1 | PP1Y_AT10379 or PP1Y_AT21737 or PP1Y_AT30672 or PP1Y_AT30686 or PP1Y_AT30692 or MetaCyc_GJD2_3812_MONOMER or MetaCyc_GJD2_1280_MONOMER or MetaCyc_GJD2_2544_MONOMER or MetaCyc_GJD2_1001_MONOMER or MetaCyc_GJD2_2096_MONOMER or MetaCyc_GJD2_2907_MONOMER or MetaCyc_GJD2_2908_MONOMER or MetaCyc_GJD2_2909_MONOMER | -
MNXR63686_i | H(+) + 2-dehydro-L-idonate + AH2 <=> L-sorbosone 2,6-lactone + H2O + an oxidized electron acceptor | intracellular | 1.1.1.- | MetaCyc_GJD2_17_MONOMER | -
MNXR63616_i | L-xylo-hexos-2-ulose <=> L-sorbosone 2,6-lactone | intracellular | - | - | -
MNXR63618_i | H(+) + ascorbate + AH2 <=> L-sorbosone 1,4-lactone + an oxidized electron acceptor | intracellular | - | MetaCyc_GJD2_17_MONOMER | -
MNXR63617_i | L-xylo-hexos-2-ulose <=> L-sorbosone 1,4-lactone | intracellular | - | - | -
MNXR62255_i | 2 H(+) + ascorbate + an oxidized electron acceptor <=> AH2 + Ascorbate radical | intracellular | - | - | -
MNXR63289_i | H(+) + 2-acetyllactate + an oxidized electron acceptor <=> CO(2) + butane-2,3-dione + AH2 | intracellular | - | - | -
MNXR63946_i | H(+) + H2O + (Z)-3-aminoacrylate + an oxidized electron acceptor <=> AH2 + (Z)-3-aminoperacrylic acid | intracellular | - | - | -
MNXR61178_i: ammonia monooxygenase | H2O + hydroxylamine + an oxidized electron acceptor <=> NH4(+) + AH2 + dioxygen | intracellular | 1.14.99.39 | - | -
MNXR56309_i: NADH:acceptor oxidoreductase | H(+) + NADH(2-) + an oxidized electron acceptor <=> AH2 + NAD(+) | intracellular | 1.6.99.3, 1.6.99.5 | MetaCyc_GJD2_2690_MONOMER or MetaCyc_GJD2_1756_MONOMER or MetaCyc_GJD2_2066_MONOMER | -
MNXR62678_i | 3-oxo-23,24-bisnorchol-4-en-22-oyl-CoA + an oxidized electron acceptor <=> 3-oxo-23,24-bisnorchol-4,17(20)-dien-22-oyl-CoA + AH2 | intracellular | 1.3.99.- | - | -
MNXR22339_i | 3-oxo-23,24-bisnorchol-4,17(20)-dien-22-oyl-CoA + H2O <=> 3-oxo-23,24-bisnorchol-4-en-17-ol-22-oyl-CoA | intracellular | 4.2.1.- | - | -
MNXR62679_i | androstenedione + propanoyl-CoA <=> 3-oxo-23,24-bisnorchol-4-en-17-ol-22-oyl-CoA | intracellular | 2.3.1.- | MetaCyc_GJD2_4011_MONOMER | -
MNXR62673_i | 3-oxochol-4-en-24-oyl-CoA + an oxidized electron acceptor <=> 3-oxochol-4,22-dien-24-oyl-CoA + AH2 | intracellular | 1.3.99.- | - | -
MNXR22323_i | 3-oxochol-4,22-dien-24-oyl-CoA + H2O <=> 22-hydroxy-3-oxochol-4-en-24-oyl-CoA | intracellular | 4.2.1.- | - | -
MNXR22324_i | H(+) + NADH(2-) + 3,22-dioxochol-4-en-24-oyl-CoA <=> NAD(+) + 22-hydroxy-3-oxochol-4-en-24-oyl-CoA | intracellular | 1.1.1.35 | MetaCyc_GJD2_3281_MONOMER | -
MNXR4132_i: pyruvate:NAD+ 2-oxidoreductase (CoA-acetylating) | CoA + pyruvate + NAD(+) <=> NADH(2-) + CO(2) + acetyl-CoA(4-) | intracellular | 1.2.1.-, 1.2.1.51, 1.2.4.1, 1.8.1.4, 2.3.1.12 | PP1Y_AT13732 or PP1Y_AT13745 or PP1Y_AT13756 or PP1Y_AT17260 or PP1Y_AT25743 or PP1Y_AT25757 or PP1Y_AT26298 or PP1Y_AT26309 or PP1Y_Mpl441 or PP1Y_Mpl5413 or PP1Y_Mpl5423 or PP1Y_Mpl5554 or PP1Y_Mpl5566 or PP1Y_Mpl5575 or MetaCyc_GJD2_1270_MONOMER | -
MNXR48676_i: Acetyl-CoA:carbon-dioxide ligase (ADP-forming) | acetyl-CoA(4-) + Carboxybiotin-carboxyl-carrier protein <=> malonyl-CoA(5-) + Holo-[carboxylase] | intracellular | 6.4.1.2 | PP1Y_AT19599 or PP1Y_AT19609 or PP1Y_AT19621 or PP1Y_AT19630 | -
MNXR48675_i: biotin-carboxyl-carrier-protein:carbon-dioxide ligase (ADP-forming) | ATP + bicarbonate + Holo-[carboxylase] <=> Carboxybiotin-carboxyl-carrier protein + ADP + phosphate | intracellular | 6.3.4.14 | PP1Y_AT19609 or PP1Y_AT19599 or PP1Y_AT19621 or PP1Y_AT19630 | -
R10219_i: Tetrahydrosarcinapterin + Acetyl-CoA <=> 5-Methyl-H4SPT + CoA + CO | 5,6,7,8-tetrahydrosarcinapterin + acetyl-CoA(4-) <=> 5-methyltetrahydrosarcinapterin(4-) + CoA + carbon monoxide(1+) | intracellular | 2.3.1.- | PP1Y_AT21860 | -
MNXR63000_i | H(+) + CoA + H2O + N-acetylglutaminylglutamine <=> acetyl-CoA(4-) + 2 L-glutamine zwitterion | intracellular | - | - | -
MNXR62018_i | H(+) + malonyl-CoA <=> CO(2) + acetyl-CoA(4-) | intracellular | 4.1.1.9 | MetaCyc_GJD2_135_MONOMER | -
RXN-13871 | 3-amino-4-hydroxybenzaldehyde + acetyl-CoA(4-) <=> 3-acetylamino-4-hydroxybenzaldehyde: C9H9NO3 + CoA | intracellular | - | MetaCyc_GJD2_2856_MONOMER | -
RXN-13870 | 3-amino-4-hydroxybenzoate: C7H6NO3 + acetyl-CoA(4-) <=> 3-acetylamino-4-hydroxybenzoate: C9H8NO4 + CoA | intracellular | - | MetaCyc_GJD2_2856_MONOMER | -
MNXR61888_i | aromatic amine + acetyl-CoA(4-) <=> CoA + N-phenylacetamide | intracellular | 2.3.1.5 | MetaCyc_GJD2_2856_MONOMER | -
MNXR63950_i | CoA + 3-oxo-5,6-dehydrosuberyl-CoA <=> acetyl-CoA(4-) + 2,3-dehydroadipyl-CoA | intracellular | 2.3.1.16, 2.3.1.n11 | MetaCyc_GJD2_4218_MONOMER | -
MNXR63951_i | H2O + 2,3-dehydroadipyl-CoA <=> 3-hydroxyadipyl-CoA | intracellular | 4.2.1.17 | MetaCyc_GJD2_4009_MONOMER or MetaCyc_GJD2_3772_MONOMER or MetaCyc_GJD2_3774_MONOMER or MetaCyc_GJD2_4089_MONOMER or MetaCyc_GJD2_4215_MONOMER or MetaCyc_GJD2_4357_MONOMER or MetaCyc_GJD2_363_MONOMER or MetaCyc_GJD2_913_MONOMER or MetaCyc_GJD2_1235_MONOMER or MetaCyc_GJD2_1256_MONOMER or MetaCyc_GJD2_1954_MONOMER or MetaCyc_GJD2_1962_MONOMER or MetaCyc_GJD2_1963_MONOMER or MetaCyc_GJD2_3447_MONOMER | -
MNXR55229_i | 3 H(+) + acetyl-CoA(4-) + 3-hydroxyadipyl-CoA <=> CoA + 2-[(1R,6S)-1,6-dihydroxycyclohexa-2,4-dien-1-yl]acetyl-coA + 2 H2O | intracellular | - | MetaCyc_GJD2_4009_MONOMER | -
MNXR63213_i | CoA + 3-oxoadipyl-CoA(5-) <=> acetyl-CoA(4-) + succinyl-CoA | intracellular | 2.3.1.174 | MetaCyc_GJD2_4218_MONOMER | -
MNXR61480_i | CO(2) + 2 reduced ferredoxin + succinyl-CoA <=> CoA + 2 oxidized ferredoxin + 2-oxoglutarate | intracellular | 1.2.7.3 | MetaCyc_GJD2_2895_MONOMER or MetaCyc_GJD2_2896_MONOMER | -
MNXR595_i: 2-Oxoglutarate dehydrogenase complex | CoA + 2-oxoglutarate + NAD(+) <=> NADH(2-) + CO(2) + succinyl-CoA(5-) | intracellular | 1.2.1.52, 1.2.4.2, 1.8.1.4, 2.3.1.61 | PP1Y_AT17260 or PP1Y_AT17267 or PP1Y_AT17276 or PP1Y_AT25757 or PP1Y_AT30556 or PP1Y_AT30563 | -
MNXR48459_i: 3-methyl-2-oxobutanoate:[dihydrolipoyllysine-residue (2-methylpropanoyl)transferase] lipoyllysine 2-oxidoreductase (decarboxylating, acceptor-2-methylpropanoylating) | H(+) + 3-methyl-2-oxobutanoate + Enzyme N6-(lipoyl)lysine <=> CO(2) + [Dihydrolipoyllysine-residue (2-methylpropanoyl)transferase] S-(2-methylpropanoyl)dihydrolipoyllysine | intracellular | 1.2.4.4 | PP1Y_AT28832 or PP1Y_AT28841 | -
MNXR48658_i: (S)-3-Methyl-2-oxopentanoate:[dihydrolipoyllysine-residue (2-methylpropanoyl)transferase] lipoyllysine 2-oxidoreductase (decarboxylating, acceptor-2-methylpropanoylating) | H(+) + (S)-3-methyl-2-oxovalerate + Enzyme N6-(lipoyl)lysine <=> CO(2) + [Dihydrolipoyllysine-residue (2-methylpropanoyl)transferase] S-(2-methylbutanoyl)dihydrolipoyllysine | intracellular | 1.2.4.4 | PP1Y_AT28832 or PP1Y_AT28841 | -
MNXR48460_i: 4-methyl-2-oxopentanoate:[dihydrolipoyllysine-residue (2-methylpropanoyl)transferase] lipoyllysine 2-oxidoreductase (decarboxylating, acceptor-2-methylpropanoylating) | H(+) + 4-methyl-2-oxopentanoate + Enzyme N6-(lipoyl)lysine <=> CO(2) + [Dihydrolipoyllysine-residue (2-methylpropanoyl)transferase] S-(3-methylbutanoyl)dihydrolipoyllysine | intracellular | 1.2.4.4 | PP1Y_AT28832 or PP1Y_AT28841 | -
MNXR48458_i: 2-oxoglutarate:[dihydrolipoyllysine-residue succinyltransferase]-lipoyllysine 2-oxidoreductase (decarboxylating, acceptor-succinylating) | 2 H(+) + 2-oxoglutarate + Enzyme N6-(lipoyl)lysine <=> CO(2) + [Dihydrolipoyllysine-residue succinyltransferase] S-succinyldihydrolipoyllysine | intracellular | 1.2.4.2 | PP1Y_AT17260 or PP1Y_AT17267 or PP1Y_AT17276 or PP1Y_AT25757 or PP1Y_AT30556 or PP1Y_AT30563 | -
MNXR55423_i: R09094 | H(+) + formate <=> CO(2) + H2 | intracellular | - | PP1Y_AT21359 or PP1Y_AT21382 or PP1Y_AT21411 | -
MNXR5662_i: RXN-13158.c | NAD(+) + (2R,3S)-3-isopropylmalate(2-) <=> NADH(2-) + CO(2) + 4-methyl-2-oxopentanoate | intracellular | 1.1.1.85 | PP1Y_AT20167 or MetaCyc_GJD2_1946_MONOMER | -
MNXR61998_i | H(+) + 4-methyl-2-oxopentanoate + an [apo BCAA dehydrogenase E2 protein] N6-lipoyl-L-lysine <=> a [apo BCAA dehydrogenase E2 protein] N6-S-[3-methylbutanoyl]dihydrolipoyl-L-lysine + CO(2) | intracellular | 1.2.4.4 | MetaCyc_GJD2_2740_MONOMER or MetaCyc_GJD2_2741_MONOMER | -
MNXR61993_i | a [apo BCAA dehydrogenase E2 protein] N6-S-[3-methylbutanoyl]dihydrolipoyl-L-lysine + CoA <=> an [apo BCAA dehydrogenase E2 protein] N6-dihydrolipoyl-L-lysine + isovaleryl-CoA | intracellular | 2.3.1.168 | MetaCyc_GJD2_2739_MONOMER | -
MNXR19382_i | isobutyryl-CoA + an [apo BCAA dehydrogenase E2 protein] N6-dihydrolipoyl-L-lysine <=> an [apo BCAA dehydrogenase E2 protein] N6-S-[2-methylpropanoyl]dihydrolipoyl-L-lysine + CoA | intracellular | 2.3.1.168 | MetaCyc_GJD2_2739_MONOMER | -
MNXR61463_i | H(+) + 3-methyl-2-oxobutanoate + an [apo BCAA dehydrogenase E2 protein] N6-lipoyl-L-lysine <=> an [apo BCAA dehydrogenase E2 protein] N6-S-[2-methylpropanoyl]dihydrolipoyl-L-lysine + CO(2) | intracellular | 1.2.4.4 | MetaCyc_GJD2_2740_MONOMER or MetaCyc_GJD2_2741_MONOMER | -
MNXR24084_i | 2 H(+) + NADH(2-) + 4-chlorosalicylate + dioxygen <=> CO(2) + H2O + 4-chlorocatechol + NAD(+) | intracellular | 1.14.13.1 | MetaCyc_GJD2_1149_MONOMER | -
MNXR24085_i | 2 H(+) + NADH(2-) + 5-chlorosalicylate + dioxygen <=> CO(2) + H2O + 4-chlorocatechol + NAD(+) | intracellular | 1.14.13.1 | MetaCyc_GJD2_1149_MONOMER | -
RXN-13824 | precorrin-6B + S-adenosyl-L-methionine <=> precorrin-7: C44H52N4O14 + S-adenosyl-L-homocysteine + CO(2) + 3 H(+) | intracellular | - | MetaCyc_GJD2_1917_MONOMER | -
RXN-13826 | precorrin-7: C44H52N4O14 + S-adenosyl-L-methionine <=> precorrin-8X(7-) + S-adenosyl-L-homocysteine + 2 H(+) | intracellular | - | MetaCyc_GJD2_1917_MONOMER | -
MNXR24845_i | S-adenosyl-L-homocysteine + N7-methylguanine46 in tRNA <=> guanine46 in tRNA + S-adenosyl-L-methionine | intracellular | 2.1.1.33 | MetaCyc_GJD2_102_MONOMER | -
MNXR59168_i: S-adenosyl-L-methionine:tRNA 5-methylaminomethyl-2-thiouridine methyltransferase | H(+) + S-adenosyl-L-homocysteine + tRNA containing 5-methylaminomethyl-2-thiouridylate <=> S-adenosyl-L-methionine + a tRNA containing 5-aminomethyl-2-thiouridine | intracellular | 2.1.1.61 | MetaCyc_GJD2_52_MONOMER | -
MNXR49040_i | H(+) + biotin + 2 5'-deoxyadenosine + 2 L-methionine zwitterion + an unsulfurated sulfur acceptor <=> dethiobiotin(1-) + 2 S-adenosyl-L-methionine + S-sulfanyl-[acceptor] | intracellular | 2.8.1.6 | MetaCyc_GJD2_2815_MONOMER | -
MNXR49618_i | an L-cysteine desulfurase + S-sulfanyl-[acceptor] <=> an [L-cysteine desulfurase]-S-sulfanyl-L-cysteine + a sulfur acceptor | intracellular | - | MetaCyc_GJD2_2670_MONOMER or MetaCyc_GJD2_2671_MONOMER or MetaCyc_GJD2_3482_MONOMER | -
MNXR22265_i | AMP + an L-cysteine desulfurase + a thiocarboxy-adenylated-[ThiS-Protein] <=> an [L-cysteine desulfurase]-S-sulfanyl-L-cysteine + a carboxy-adenylated-[ThiS sulfur-carrier protein] | intracellular | - | - | -
MNXR24160_i | L-cysteine zwitterion + an L-cysteine desulfurase <=> L-alanine zwitterion + an [L-cysteine desulfurase]-S-sulfanyl-L-cysteine | intracellular | 2.8.1.7 | MetaCyc_GJD2_2670_MONOMER or MetaCyc_GJD2_2671_MONOMER or MetaCyc_GJD2_3482_MONOMER | -
MNXR22178_i | a carboxy-adenylated small subunit of molybdopterin synthase + an [L-cysteine desulfurase]-S-sulfanyl-L-cysteine <=> a thiocarboxylated small subunit of molybdopterin synthase + AMP + an L-cysteine desulfurase | intracellular | 2.8.1.11 | - | -
MNXR63500_i | 2 a small subunit of molybdopterin synthase + molybdopterin(3-) <=> 2 a thiocarboxylated small subunit of molybdopterin synthase + precursor Z + H2O | intracellular | 2.8.1.12 | MetaCyc_GJD2_475_MONOMER | -
MNXR9544_i | diphosphate(3-) + precursor Z <=> GTP | intracellular | 4.1.99.18 | MetaCyc_GJD2_474_MONOMER | -
MNXR62633_i | H(+) + L-cysteine zwitterion + a sulfur acceptor <=> L-alanine zwitterion + S-sulfanyl-[acceptor] | intracellular | 2.8.1.7 | MetaCyc_GJD2_2670_MONOMER or MetaCyc_GJD2_2671_MONOMER or MetaCyc_GJD2_3482_MONOMER | -
MNXR49832_i | L-cysteine zwitterion + a [ThiI sulfur-carrier protein]-L-cysteine <=> a [ThiI sulfur-carrier protein]-S-sulfanylcysteine + L-alanine zwitterion | intracellular | 2.8.1.7 | MetaCyc_GJD2_2670_MONOMER or MetaCyc_GJD2_2671_MONOMER or MetaCyc_GJD2_3482_MONOMER | -
MNXR24016_i | a ThiI sulfur-carrier protein + AMP + a thiocarboxy-adenylated-[ThiS-Protein] <=> a [ThiI sulfur-carrier protein]-S-sulfanylcysteine + a carboxy-adenylated-[ThiS sulfur-carrier protein] | intracellular | - | - | -
MNXR24017_i | diphosphate(3-) + a carboxy-adenylated-[ThiS sulfur-carrier protein] <=> a ThiS sulfur-carrier protein + ATP | intracellular | 2.7.7.73 | - | -
MNXR24802_i | 2-iminoacetate + 1-deoxy-D-xylulose 5-phosphate(2-) + a thiocarboxy-adenylated-[ThiS-Protein] <=> a ThiS sulfur-carrier protein + 2 H2O + (R,Z)- 2-(2-carboxy-4-methylthiazol-5(2H)-ylidene)ethyl phosphate | intracellular | 2.8.1.10 | MetaCyc_GJD2_3469_MONOMER | -
MNXR62641_i | 2 H(+) + 2-Methyl-4-amino-5-hydroxymethylpyrimidine diphosphate + (R,Z)- 2-(2-carboxy-4-methylthiazol-5(2H)-ylidene)ethyl phosphate <=> diphosphate(3-) + CO(2) + thiamine(1+) monophosphate(2-) | intracellular | 2.5.1.3 | MetaCyc_GJD2_2726_MONOMER | -
MNXR20832_i | 2 H(+) + NADH(2-) + 5-methylsalicylate + dioxygen <=> CO(2) + H2O + NAD(+) + 4-methylcatechol | intracellular | 1.14.13.1 | MetaCyc_GJD2_1149_MONOMER | -
MNXR3069_i | D-threo-isocitrate(3-) + NADP(+) <=> CO(2) + 2-oxoglutarate + NADPH | intracellular | 1.1.1.42 | MetaCyc_GJD2_2881_MONOMER | -
MNXR4258_i: phytanoyl-CoA, 2-oxoglutarate:oxygen oxidoreductase (2-hydroxylating) | CO(2) + succinate(2-) + 2-hydroxyphytanoyl-CoA(4-) <=> 2-oxoglutarate + dioxygen + phytanoyl-CoA(4-) | intracellular | 1.14.11.18 | MetaCyc_GJD2_4533_MONOMER or MetaCyc_GJD2_4480_MONOMER or MetaCyc_GJD2_1571_MONOMER | -
MNXR64142_i | CO(2) + succinate(2-) + a 2-hydroxy-3-methyl-branched 2,3,4-saturated fatty acyl-CoA <=> 2-oxoglutarate + dioxygen + a 3-methyl-branched 2,3,4-saturated fatty acyl-CoA | intracellular | 1.14.11.- | MetaCyc_GJD2_4533_MONOMER or MetaCyc_GJD2_4480_MONOMER or MetaCyc_GJD2_1571_MONOMER | -
MNXR64141_i | diphosphate(3-) + AMP + a 3-methyl-branched 2,3,4-saturated fatty acyl-CoA <=> CoA + ATP + a 3-methyl-branched 2,3,4-saturated fatty acid | intracellular | 6.2.1.- | MetaCyc_GJD2_36_MONOMER or MetaCyc_GJD2_3285_MONOMER or MetaCyc_GJD2_3474_MONOMER | -
MNXR62712_i | H(+) + 2-oxoglutarate + an aminated amine donor <=> L-glutamate + a deaminated amine donor | intracellular | 2.6.1.- | - | -
MNXR63614_i | 2 H2O + 2 ATP + 2 L-glutamine zwitterion + cobyrinate <=> 3 H(+) + 2 ADP + 2 L-glutamate + 2 phosphate + cob(II)yrinic acid a,c diamide(4-) | intracellular | 6.3.5.11 | MetaCyc_GJD2_4591_MONOMER or MetaCyc_GJD2_3951_MONOMER | -
MNXR62101_i | 3 H(+) + flavin mononucleotide + 2 cob(I)yrinate a,c-diamide <=> FMNH2 + 2 cob(II)yrinic acid a,c diamide(4-) | intracellular | 1.16.8.1 | MetaCyc_GJD2_1921_MONOMER | -
MNXR23444_i | H(+) + NADH(2-) + FMNH2 + dioxygen <=> 5,6-dimethylbenzimidazole + D-erythrose 4-phosphate(2-) + unknown + NAD(+) | intracellular | 1.14.99.40 | MetaCyc_GJD2_1921_MONOMER | -
MNXR2968_i: L-Histidinol:NAD+ oxidoreductase | 3 H(+) + 2 NADH(2-) + L-histidine zwitterion <=> L-histidinol(1+) + H2O + 2 NAD(+) | intracellular | 1.1.1.23 | PP1Y_AT28433 or MetaCyc_GJD2_4041_MONOMER or MetaCyc_GJD2_2702_MONOMER | -
MNXR61882_i | H(+) + NADH(2-) + an aromatic aldehyde <=> phenol + NAD(+) | intracellular | 1.1.1.90 | MetaCyc_GJD2_523_MONOMER or MetaCyc_GJD2_1531_MONOMER or MetaCyc_GJD2_2943_MONOMER | -
MNXR59230_i: aryl-sulfate sulfohydrolase | H(+) + phenol + sulfate <=> aryl sulfate + H2O | intracellular | 3.1.6.1 | MetaCyc_GJD2_4686_MONOMER or MetaCyc_GJD2_4004_MONOMER or MetaCyc_GJD2_4046_MONOMER or MetaCyc_GJD2_4055_MONOMER or MetaCyc_GJD2_4439_MONOMER or MetaCyc_GJD2_150_MONOMER or MetaCyc_GJD2_152_MONOMER or MetaCyc_GJD2_153_MONOMER or MetaCyc_GJD2_4044_MONOMER or MetaCyc_GJD2_154_MONOMER | -
MNXR61938_i | DNA + NAD(+) + (deoxynucleotides)(m) <=> AMP + beta-nicotinamide D-ribonucleotide + (deoxynucleotides)(m) | intracellular | 6.5.1.2 | MetaCyc_GJD2_2913_MONOMER | -
MNXR64148_i | H2O + fatty aldehyde + NAD(+) <=> 2 H(+) + NADH(2-) + a straight chain 2,3,4-saturated fatty acid | intracellular | 1.2.1.- | MetaCyc_GJD2_3883_MONOMER or MetaCyc_GJD2_563_MONOMER or MetaCyc_GJD2_1126_MONOMER | -
MNXR64149_i | diphosphate(3-) + AMP + a straight chain 2,3,4-saturated fatty acyl CoA <=> CoA + ATP + a straight chain 2,3,4-saturated fatty acid | intracellular | 6.2.1.- | - | -
MNXR20704_i | H2O + octanal + NAD(+) <=> 2 H(+) + NADH(2-) + octanoate | intracellular | 1.2.1.3 | MetaCyc_GJD2_3627_MONOMER or MetaCyc_GJD2_4054_MONOMER or MetaCyc_GJD2_4087_MONOMER or MetaCyc_GJD2_4120_MONOMER or MetaCyc_GJD2_4200_MONOMER or MetaCyc_GJD2_4504_MONOMER or MetaCyc_GJD2_1022_MONOMER or MetaCyc_GJD2_1260_MONOMER or MetaCyc_GJD2_1476_MONOMER or MetaCyc_GJD2_1497_MONOMER or MetaCyc_GJD2_2998_MONOMER or MetaCyc_GJD2_3019_MONOMER or MetaCyc_GJD2_3883_MONOMER or MetaCyc_GJD2_563_MONOMER or MetaCyc_GJD2_1126_MONOMER | -
MNXR63220_i | H2O + fatty aldehyde + NAD(+) <=> H(+) + NADH(2-) + fatty acid anion | intracellular | 1.2.1.3 | MetaCyc_GJD2_3883_MONOMER or MetaCyc_GJD2_563_MONOMER or MetaCyc_GJD2_1126_MONOMER | -
MNXR59173_i: Carboxylic-ester hydrolase | H(+) + fatty acid anion + a primary alcohol <=> carboxylic ester + H2O | intracellular | 3.1.1.1 | MetaCyc_GJD2_3911_MONOMER or MetaCyc_GJD2_4299_MONOMER or MetaCyc_GJD2_916_MONOMER | -
MNXR35946_i: Monocarboxylic acid amide amidohydrolase | H2O + monocarboxylic acid amide <=> H(+) + NH4(+) + fatty acid anion | intracellular | 3.5.1.4 | MetaCyc_GJD2_3754_MONOMER or MetaCyc_GJD2_3715_MONOMER or MetaCyc_GJD2_4470_MONOMER | -
MNXR10704_i: Acyl-CoA hydrolase | H2O + acyl-CoA <=> H(+) + CoA + fatty acid anion | intracellular | 3.1.2.18, 3.1.2.19, 3.1.2.20 | MetaCyc_GJD2_3994_MONOMER or MetaCyc_GJD2_2438_MONOMER or MetaCyc_GJD2_3287_MONOMER | -
MNXR7225_i: Aldehyde:oxygen oxidoreductase | H2O + aldehyde + dioxygen <=> H(+) + hydrogen peroxide + fatty acid anion | intracellular | 1.2.3.1 | MetaCyc_GJD2_3152_MONOMER | -
MNXR59497_i: Alkanal,reduced-FMN:oxygen oxidoreductase (1-hydroxylating, luminescing) | 2 H(+) + H2O + hnu + flavin mononucleotide + fatty acid anion <=> FMNH2 + aldehyde + dioxygen | intracellular | 1.14.14.3 | MetaCyc_GJD2_3837_MONOMER or MetaCyc_GJD2_1037_MONOMER | -
MNXR61871_i | H2O + an alkylamine + an oxidized cytochrome c550 <=> NH4(+) + aldehyde + a reduced cytochrome c550 | intracellular | 1.4.2.- | MetaCyc_GJD2_4124_MONOMER or MetaCyc_GJD2_4127_MONOMER | -
MNXR37387_i | a primary alcohol + 2 an oxidized cytochrome c550 <=> aldehyde + 2 a reduced cytochrome c550 | intracellular | 1.1.2.8 | MetaCyc_GJD2_3662_MONOMER or MetaCyc_GJD2_3800_MONOMER or MetaCyc_GJD2_3966_MONOMER or MetaCyc_GJD2_5_MONOMER or MetaCyc_GJD2_33_MONOMER or MetaCyc_GJD2_424_MONOMER or MetaCyc_GJD2_1112_MONOMER or MetaCyc_GJD2_1265_MONOMER or MetaCyc_GJD2_1267_MONOMER or MetaCyc_GJD2_1272_MONOMER or MetaCyc_GJD2_1275_MONOMER or MetaCyc_GJD2_1655_MONOMER | -
MNXR37389_i: alcohol:azurin oxidoreductase | a primary alcohol + an oxidized azurin <=> aldehyde + a reduced azurin | intracellular | 1.1.9.1 | MetaCyc_GJD2_3662_MONOMER or MetaCyc_GJD2_3800_MONOMER or MetaCyc_GJD2_3966_MONOMER or MetaCyc_GJD2_5_MONOMER or MetaCyc_GJD2_33_MONOMER or MetaCyc_GJD2_424_MONOMER or MetaCyc_GJD2_1112_MONOMER or MetaCyc_GJD2_1265_MONOMER or MetaCyc_GJD2_1267_MONOMER or MetaCyc_GJD2_1272_MONOMER or MetaCyc_GJD2_1275_MONOMER or MetaCyc_GJD2_1655_MONOMER | -
MNXR37386_i | 2 an oxidized cytochrome cL + a primary alcohol <=> 2 a reduced cytochrome cL + aldehyde | intracellular | 1.1.2.7 | MetaCyc_GJD2_3662_MONOMER or MetaCyc_GJD2_3800_MONOMER or MetaCyc_GJD2_3966_MONOMER or MetaCyc_GJD2_5_MONOMER or MetaCyc_GJD2_33_MONOMER or MetaCyc_GJD2_424_MONOMER or MetaCyc_GJD2_1112_MONOMER or MetaCyc_GJD2_1265_MONOMER or MetaCyc_GJD2_1267_MONOMER or MetaCyc_GJD2_1272_MONOMER or MetaCyc_GJD2_1275_MONOMER or MetaCyc_GJD2_1655_MONOMER | -
MNXR14636_i: primary_alcohol:NADP+ oxidoreductase | H(+) + aldehyde + NADPH <=> NADP(+) + a primary alcohol | intracellular | 1.1.1.2, 1.1.1.71 | MetaCyc_GJD2_3662_MONOMER or MetaCyc_GJD2_3800_MONOMER or MetaCyc_GJD2_3966_MONOMER or MetaCyc_GJD2_5_MONOMER or MetaCyc_GJD2_33_MONOMER or MetaCyc_GJD2_424_MONOMER or MetaCyc_GJD2_1112_MONOMER or MetaCyc_GJD2_1265_MONOMER or MetaCyc_GJD2_1267_MONOMER or MetaCyc_GJD2_1272_MONOMER or MetaCyc_GJD2_1275_MONOMER or MetaCyc_GJD2_1655_MONOMER | -
MNXR56440_i: phosphate-monoester phosphohydrolase | a primary alcohol + phosphate <=> phosphate monoester (0) + H2O | intracellular | 3.1.3.1, 3.1.3.2 | MetaCyc_GJD2_3834_MONOMER or MetaCyc_GJD2_3704_MONOMER | -
MNXR59196_i: Glycerophosphodiester glycerophosphohydrolase | H2O + glycerol 1-phosphodiester <=> H(+) + sn-glycerol 3-phosphate(2-) + a primary alcohol | intracellular | 3.1.4.46 | MetaCyc_GJD2_3350_MONOMER | -
MNXR61688_i | H2O + alpha-D-glucosiduronic acid <=> H(+) + a primary alcohol + D-glucuronate | intracellular | 3.2.1.139 | MetaCyc_GJD2_3621_MONOMER | -
MNXR62107_i | H2O + NAD(+) + a primary alcohol <=> H(+) + NADH(2-) + alkyl hydroperoxide | intracellular | 1.8.1.- | MetaCyc_GJD2_2603_MONOMER or MetaCyc_GJD2_2793_MONOMER or MetaCyc_GJD2_3175_MONOMER or MetaCyc_GJD2_3176_MONOMER | -
MNXR61450_i | [protein]-disulfide + H2O + a primary alcohol <=> alkyl hydroperoxide + 2 peptidyl-cysteine | intracellular | 1.11.1.15 | MetaCyc_GJD2_184_MONOMER | -
MNXR63926_i | thioredoxin + alkyl hydroperoxide <=> thioredoxin disulfide + H2O + a primary alcohol | intracellular | 1.11.1.15 | MetaCyc_GJD2_184_MONOMER | -
MNXR61891_i | acceptor beta-D-glucuronoside + H2O <=> a primary alcohol + D-glucuronate | intracellular | 3.2.1.31 | MetaCyc_GJD2_3921_MONOMER | -
MNXR59606_i: alkane,reduced-flavoprotein:oxygen oxidoreductase (RH-hydroxylating) | H2O + an oxidized flavoprotein + a primary alcohol <=> a reduced flavoprotein + A + dioxygen | intracellular | 1.14.14.1 | MetaCyc_GJD2_3583_MONOMER or MetaCyc_GJD2_4390_MONOMER or MetaCyc_GJD2_2855_MONOMER or MetaCyc_GJD2_2952_MONOMER | -
MNXR56638_i: chloride:hydrogen-peroxide oxidoreductase | 2 H2O + chloride salt <=> H(+) + hydrogen peroxide + A + Cl(-) | intracellular | 1.11.1.10, 1.11.1.- | MetaCyc_GJD2_3649_MONOMER | -
MNXR62547_i | A + alpha-D-galactose <=> H2O + alpha-D-galactoside | intracellular | 3.2.1.22 | MetaCyc_GJD2_3612_MONOMER | -
MNXR61712_i | an N-acetyl-β-D-hexosaminide + H2O <=> an N-acetyl-β-D-hexosamine + A | intracellular | 3.2.1.52 | MetaCyc_GJD2_156_MONOMER or MetaCyc_GJD2_537_MONOMER | -
MNXR20884_i | H(+) + 2-oxo-2H-pyran-4,6-dicarboxylate + Cl(-) <=> 6-chloro-2-hydroxy-4-carboxymuconate-6-semialdehyde | intracellular | - | - | -
MNXR20883_i | H(+) + 6-chloro-2-hydroxy-4-carboxymuconate-6-semialdehyde <=> dioxygen + 5-chloroprotocatechuate | intracellular | 1.13.11.8 | MetaCyc_GJD2_4079_MONOMER or MetaCyc_GJD2_4080_MONOMER or MetaCyc_GJD2_4388_MONOMER or MetaCyc_GJD2_4389_MONOMER or MetaCyc_GJD2_4398_MONOMER or MetaCyc_GJD2_4399_MONOMER | -
MNXR22261_i | H(+) + 2-iminoacetate + hydrogen peroxide <=> glycine + dioxygen | intracellular | 1.4.3.19 | MetaCyc_GJD2_1851_MONOMER | -
MNXR61836_i | H(+) + glycine + succinyl-CoA <=> CoA + CO(2) + 5-aminolevulinate | intracellular | 2.3.1.37 | MetaCyc_GJD2_2835_MONOMER | -
MNXR63219_i | H(+) + a 2(R)-hydroperoxy fatty acid <=> CO(2) + H2O + fatty aldehyde | intracellular | - | - | -
MNXR64144_i | H2O + fatty aldehyde + NAD(+) <=> 2 H(+) + NADH(2-) + a 2,3,4-saturated fatty acid | intracellular | 1.2.1.- | - | -
MNXR61858_i | diphosphate(3-) + AMP + a 2,3,4-saturated fatty acyl CoA <=> CoA + ATP + a 2,3,4-saturated fatty acid | intracellular | 6.2.1.3 | MetaCyc_GJD2_3761_MONOMER or MetaCyc_GJD2_4119_MONOMER or MetaCyc_GJD2_1208_MONOMER or MetaCyc_GJD2_1751_MONOMER or MetaCyc_GJD2_2883_MONOMER or MetaCyc_GJD2_36_MONOMER or MetaCyc_GJD2_3285_MONOMER or MetaCyc_GJD2_3474_MONOMER | -
MNXR64197_i | H2O + a 2,3,4-saturated fatty acyl CoA <=> H(+) + CoA + a 2,3,4-saturated fatty acid | intracellular | 3.1.2.2 | MetaCyc_GJD2_619_MONOMER | -
MNXR22348_i | NADH(2-) + H2O <=> (6S)-6beta-hydroxy-1,4,5,6-tetrahydronicotinamide adenine dinucleotide | intracellular | - | - | -
RXN66-479 | phytenal: C20H38O + NAD(+) + H2O <=> phytenate: C20H37O2 + NADH(2-) + 2 H(+) | intracellular | - | MetaCyc_GJD2_3883_MONOMER or MetaCyc_GJD2_563_MONOMER or MetaCyc_GJD2_1126_MONOMER | -
MNXR62414_i | 2 H(+) + NADH(2-) + (2-trans-6-trans)-farnesoate <=> (2E,6E)-farnesal + H2O + NAD(+) | intracellular | 1.2.1.3 | - | -
MNXR23948_i | H(+) + NADH(2-) + a crotonyl-[acp] <=> a butyryl-[acp] + NAD(+) | intracellular | 1.3.1.9 | MetaCyc_GJD2_59_MONOMER | -
MNXR37880_i | CO(2) + a 3-oxo-hexanoyl-[acp] + holo-[acyl-carrier protein] <=> a butyryl-[acp] + a malonyl-[acp] | intracellular | 2.3.1.41 | - | -
MNXR23862_i | H(+) + NADPH + a crotonyl-[acp] <=> NADP(+) + a butyryl-[acp] | intracellular | 1.3.1.39 | MetaCyc_GJD2_3761_MONOMER or MetaCyc_GJD2_4119_MONOMER or MetaCyc_GJD2_1208_MONOMER or MetaCyc_GJD2_1751_MONOMER or MetaCyc_GJD2_2883_MONOMER | -
MNXR63792_i | H(+) + a butyryl-[acp] + malonyl-CoA <=> CoA + CO(2) + a 3-oxo-hexanoyl-[acp] | intracellular | 2.3.1.41 | MetaCyc_GJD2_3761_MONOMER or MetaCyc_GJD2_4119_MONOMER or MetaCyc_GJD2_1208_MONOMER or MetaCyc_GJD2_1751_MONOMER or MetaCyc_GJD2_2883_MONOMER | -
MNXR23864_i | H(+) + NADPH + a 3-oxo-hexanoyl-[acp] <=> an (R)-3-hydroxyhexanoyl-[acp] + NADP(+) | intracellular | 1.1.1.100 | MetaCyc_GJD2_3546_MONOMER or MetaCyc_GJD2_3765_MONOMER or MetaCyc_GJD2_4352_MONOMER or MetaCyc_GJD2_1012_MONOMER or MetaCyc_GJD2_1229_MONOMER or MetaCyc_GJD2_1237_MONOMER or MetaCyc_GJD2_1278_MONOMER or MetaCyc_GJD2_1754_MONOMER or MetaCyc_GJD2_2057_MONOMER | -
MNXR23865_i | H2O + a trans hex-2-enoyl-[acp] <=> an (R)-3-hydroxyhexanoyl-[acp] | intracellular | 4.2.1.59 | MetaCyc_GJD2_3761_MONOMER or MetaCyc_GJD2_4119_MONOMER or MetaCyc_GJD2_1208_MONOMER or MetaCyc_GJD2_1751_MONOMER or MetaCyc_GJD2_2883_MONOMER | -
MNXR61626_i | H(+) + NADPH + acetoacetyl-CoA <=> (S)-3-hydroxybutanoyl-CoA(4-) + NADP(+) | intracellular | 1.1.1.157 | MetaCyc_GJD2_107_MONOMER | -
MNXR62429_i | H(+) + NADH(2-) + acetoacetyl-CoA <=> (S)-3-hydroxybutanoyl-CoA(4-) + NAD(+) | intracellular | 1.1.1.35 | MetaCyc_GJD2_3281_MONOMER | -
MNXR23951_i | H(+) + NADH(2-) + a trans-Δ2-decenoyl-[acp] <=> a decanoyl-[acp] + NAD(+) | intracellular | 1.3.1.9 | MetaCyc_GJD2_59_MONOMER | -
MNXR37883_i | CO(2) + a 3-oxo-dodecanoyl-[acp] + holo-[acyl-carrier protein] <=> a decanoyl-[acp] + a malonyl-[acp] | intracellular | 2.3.1.41 | - | -
MNXR23872_i | H(+) + NADPH + a trans-Δ2-decenoyl-[acp] <=> NADP(+) + a decanoyl-[acp] | intracellular | 1.3.1.39 | MetaCyc_GJD2_3761_MONOMER or MetaCyc_GJD2_4119_MONOMER or MetaCyc_GJD2_1208_MONOMER or MetaCyc_GJD2_1751_MONOMER or MetaCyc_GJD2_2883_MONOMER | -
MNXR63795_i | H(+) + a decanoyl-[acp] + malonyl-CoA <=> CoA + CO(2) + a 3-oxo-dodecanoyl-[acp] | intracellular | 2.3.1.41 | MetaCyc_GJD2_3761_MONOMER or MetaCyc_GJD2_4119_MONOMER or MetaCyc_GJD2_1208_MONOMER or MetaCyc_GJD2_1751_MONOMER or MetaCyc_GJD2_2883_MONOMER | -
MNXR23874_i | H(+) + NADPH + a 3-oxo-dodecanoyl-[acp] <=> a (R)-3-hydroxydodecanoyl-[acp] + NADP(+) | intracellular | 1.1.1.100 | MetaCyc_GJD2_3761_MONOMER or MetaCyc_GJD2_4119_MONOMER or MetaCyc_GJD2_1208_MONOMER or MetaCyc_GJD2_1751_MONOMER or MetaCyc_GJD2_2883_MONOMER | -
MNXR23875_i | H2O + a trans dodec-2-enoyl-[acp] <=> a (R)-3-hydroxydodecanoyl-[acp] | intracellular | 4.2.1.59 | MetaCyc_GJD2_3761_MONOMER or MetaCyc_GJD2_4119_MONOMER or MetaCyc_GJD2_1208_MONOMER or MetaCyc_GJD2_1751_MONOMER or MetaCyc_GJD2_2883_MONOMER | -